butanoate metabolic pathway
Ictidomys tridecemlineatus, Rat Genome Database Pathway Ontology annotations

Those reactions involved in the synthesis, utilization and/or degradation of butanoate - an ester or salt of n-butyric acid. Various butanoates are used as ingredients in flavoring and perfumery.

Identifier: PW:0000065
Parent terms: is a carbohydrate metabolic pathway
Evidence codes: ISO sequence orthology

Genes annotated directly: ISO from SMPDB (8):
- Acads (acyl-CoA dehydrogenase short chain)
- Acat1 (acetyl-CoA acetyltransferase 1)
- Acsm1 (acyl-CoA synthetase medium chain family member 1)
- Echs1 (enoyl-CoA hydratase, short chain 1)
- Hadh (hydroxyacyl-CoA dehydrogenase)
- Hmgcl (3-hydroxy-3-methylglutaryl-CoA lyase)
- Hmgcs2 (3-hydroxy-3-methylglutaryl-CoA synthase 2)
- Oxct1 (3-oxoacid CoA-transferase 1)
